Control of immune tolerance by vasoactive intestinal peptide
Mus musculus pathway, WikiPathways WP4484
This pathway was inferred from Homo sapiens pathway WP4484.gpml (WP4484_r141199) with a 88.0% conversion rate.
Classified as: T-helper 1 cell; homeostasis pathway; regulatory T cell; T cell; macrophage; T-helper 2 cell; B cell; signaling pathway pertinent to immunity; professional antigen presenting cell

Control of immune tolerance by VIP controls immune homeostasis. 
Vasoactive intestinal peptide (VIP) is released from nerve terminals (nervous source) and blood (endocrine source), or produced by T helper 2 (Th2) cells or macrophages (immune source) in response to antigenic and inflammatory stimulation. VIP induces immune tolerance and inhibits the autoimmune response through different non-excluding mechanisms. First, it induces the generation and differentiation of Th2 cells functions and decrease Th1 cell functions through direct actions on differentiating T cells, or indirectly by regulating antigen presenting cell (APC) functions. As a consequence, the inflammatory and autoimmune responses are impaired, and the anti-helminthic and atopic responses are increased, because the infiltration and activation of neutrophils and macrophages by interferon-γ (IFNγ) and the production of complement-activating IgG2 antibodies are avoided. Second, VIP impairs the co-stimulatory activity of APCs on effector T cells, inhibiting subsequent clonal expansion. This avoids the inflammatory response and its cytotoxic effect against the target tissue. Third, VIP induces the generation of regulatory T cells that suppress the activation of autoreactive T cells by producing interleukin-10 (IL-10) and transforming growth factor-β (TGFβ). This effect contributes to the maintenance of an anti-inflammatory state and restores immune tolerance.

How the pathway is wired (the order is not curated; it follows the arrows of the diagram):
1. Nerves leads to Vip
2. Macrophage leads to Vip
3. Blood vessels leads to Vip
4. Th2 cell leads to Vip
5. MHCII -- TCR (promoted by Vip)
6. cell leads to cell
7. Cd80:Cd86 complex -- Cd28 (promoted by Vip)
8. cell leads to IgG2 (inhibited by cell)
9. cell leads to IgG1 (promoted by cell)

Also drawn, without a connecting line: Fas; Cd86; Ifng; Il4; Ctla4; Il2; Il5; Il10; Tgfb1

Members (13): Fas, Il12a, Ifng, Il2, Il4, Il5, Il10, Ctla4, Tgfb1, Vip, Cd80, Cd86, Cd28

Diagram labels: APC; T cell; Th1 cell; Th2 cell; Treg; - Balance towards Tregs compared to Th1 cells - Balance towards Th2 cells compared to Th1 cells; B cell
References:
- Gonzalez-Rey E et al. (2007) Regulation of immune tolerance by anti-inflammatory neuropeptides. Nat Rev Immunol. PMID 17186031